EMBL GEMs Dehalogenimonas alkenigignens IP3 3: Valine, leucine, and isoleucine metabolism
Organism: Dehalogenimonas alkenigignens IP3 3
15 reactions and 10 genes.
The model file names no subsystems; reactions are grouped by the subsystem or pathway that their identifiers have in BiGG, VMH, KEGG or MetaCyc, so a group may be only a fragment of its pathway.

1. 2-aceto-2-hydroxybutanoate synthase, EC 2.2.1.6
   2-Oxobutanoate + H+ + Pyruvate => (S)-2-Aceto-2-hydroxybutanoate + CO2  (cytosol)
   Genes: WP_058439625.1 and WP_058439626.1

2. Ketol-acid reductoisomerase (2-Acetolactate), EC 1.1.1.86
   (S)-2-Aceto-2-hydroxybutanoate + H+ + NADPH <=> (R)-2,3-Dihydroxy-3-methylpentanoate + NADP+  (cytosol)
   Genes: WP_058439624.1

3. Dihydroxy-acid dehydratase (2,3-dihydroxy-3-methylpentanoate), EC 4.2.1.9
   (R)-2,3-Dihydroxy-3-methylpentanoate => (S)-3-Methyl-2-oxopentanoate + H2O  (cytosol)
   Genes: WP_058439627.1

4. Isoleucine transaminase, EC 2.6.1.42
   2-Oxoglutarate + L-Isoleucine <=> (S)-3-Methyl-2-oxopentanoate + L-Glutamate  (cytosol)
   Genes: WP_058438458.1

5. Leucine transaminase, EC 2.6.1.67
   2-Oxoglutarate + L-Leucine <=> 4-Methyl-2-oxopentanoate + L-Glutamate  (cytosol)
   Genes: WP_058438458.1

6. Leucine transaminase (irreversible), EC 2.6.1.67
   4-Methyl-2-oxopentanoate + L-Glutamate => 2-Oxoglutarate + L-Leucine  (cytosol)
   Genes: WP_058438458.1

7. Valine transaminase, EC 2.6.1.6
   2-Oxoglutarate + L-Valine <=> 3-Methyl-2-oxobutanoate + L-Glutamate  (cytosol)
   Genes: WP_058438458.1

8. 2-isopropylmalate synthase, EC 2.3.3.13
   3-Methyl-2-oxobutanoate + Acetyl-CoA + H2O => 3-Carboxy-3-hydroxy-4-methylpentanoate + CoA + H+  (cytosol)
   Genes: WP_058439619.1 or WP_058439623.1

9. 2-isopropylmalate hydratase, EC 4.2.1.33
   2-Isopropylmaleate + H2O <=> 3-Carboxy-3-hydroxy-4-methylpentanoate  (cytosol)
   Genes: WP_058439621.1 and WP_058439622.1

10. Acetolactate synthase, EC 2.2.1.6
   H+ + 2 Pyruvate => (S)-2-Acetolactate + CO2  (cytosol)
   Genes: WP_058439625.1 and WP_058439626.1

11. Ketol-acid reductoisomerase (2,3-dihydroxy-3-methylbutanoate), EC 1.1.1.86
   (R)-2,3-Dihydroxy-3-methylbutanoate + NADP+ <=> (S)-2-Acetolactate + H+ + NADPH  (cytosol)
   Genes: WP_058439624.1

12. Dihydroxy-acid dehydratase (2,3-dihydroxy-3-methylbutanoate), EC 4.2.1.9
   (R)-2,3-Dihydroxy-3-methylbutanoate => 3-Methyl-2-oxobutanoate + H2O  (cytosol)
   Genes: WP_058439627.1

13. 3-isopropylmalate dehydrogenase, EC 1.1.1.85
   3-Carboxy-2-hydroxy-4-methylpentanoate + NAD+ => 3-Carboxy-4-methyl-2-oxopentanoate + H+ + NADH  (cytosol)
   Genes: WP_058439620.1

14. 2-Oxo-4-methyl-3-carboxypentanoate decarboxylation, EC 1.1.1.85
   3-Carboxy-4-methyl-2-oxopentanoate + H+ => 4-Methyl-2-oxopentanoate + CO2  (cytosol)
   Genes: none (spontaneous)

15. 3-isopropylmalate dehydratase, EC 4.2.1.33
   3-Carboxy-2-hydroxy-4-methylpentanoate <=> 2-Isopropylmaleate + H2O  (cytosol)
   Genes: WP_058439621.1 and WP_058439622.1

Genes: WP_058439625.1, WP_058439626.1, WP_058439627.1, WP_058438458.1, WP_058439620.1, WP_058439621.1, WP_058439622.1, WP_058439619.1, WP_058439623.1, WP_058439624.1